One subsystem of EMBL GEMs Nocardioides halotolerans DSM 19273, a genome-scale metabolic model of Nocardioides halotolerans DSM 19273: 4 reactions and 2 genes.
The model file names no subsystems; reactions are grouped by the subsystem or pathway that their identifiers have in BiGG, VMH, KEGG or MetaCyc, so a group may be only a fragment of its pathway.

- H2O + Two linked disacharide tetrapeptide and tripeptide murein units (uncrosslinked, middle of chain) → D-Alanine + Two linked disacharide tripeptide murein units (uncrosslinked, middle of chain) in the periplasm. Murein L,D-carboxypeptidase (murein4p3p) (periplasm) (EC 3.4.17.13), no gene assigned.
- 2 Undecaprenyl-diphospho-N-acetylmuramoyl-(N-acetylglucosamine)-L-ala-D-glu-meso-2,6-diaminopimeloyl-D-ala-D-ala [cytosol] → 2 H+ [cytosol] + 2 Undecaprenyl diphosphate [cytosol] + Two linked disacharide pentapeptide murein units (uncrosslinked, middle of chain) [periplasm]. Murein polymerizing transglycosylase, encoded by WP_084152244.1.
- Two linked disacharide pentapeptide murein units (uncrosslinked, middle of chain) → D-Alanine + Two disacharide linked murein units, pentapeptide crosslinked tetrapeptide (A2pm->D-ala) (middle of chain) in the periplasm. Murein crosslinking transpeptidase 1A:(A2pm->D-ala) (periplasm), encoded by WP_028650783.1.
- H2O + Two disacharide linked murein units, pentapeptide crosslinked tetrapeptide (A2pm->D-ala) (middle of chain) → D-Alanyl-D-alanine + Two disacharide linked murein units, tripeptide crosslinked tetrapeptide (A2pm->D-ala) (middle of chain) in the periplasm. Murein L,D-carboxypeptidase (murein5px4p) (periplasm) (EC 3.4.17.13), no gene assigned.

Genes: WP_028650783.1, WP_084152244.1

Subsystem: Murein Biosynthesis